A KEGG organism pathway
Organism: Thermus oshimai (Prokaryotes > Bacteria > Deinococcota > Thermus)
The steps and any description are KEGG's general ones. This genome's genes are matched to them by orthology.

Genes
* Theos_0297: preprotein translocase, SecY subunit [K03076]
* Theos_1949: preprotein translocase, SecE subunit [K03073]
* Theos_0252: protein translocase, SecG subunit [K03075]
* Theos_1172: protein-export membrane protein, SecD/SecF family [K12257]
* Theos_1777: membrane protein insertase, YidC/Oxa1 family, C-terminal domain protein [K03217]
* Theos_1271: preprotein translocase, SecA subunit [K03070; EC 7.4.2.8]
* Theos_0899: signal recognition particle protein [K03106; EC 3.6.5.4]
* Theos_0164: Bacterial signal recognition particle RNA [K01983]
* Theos_1784: signal recognition particle-docking protein FtsY [K03110]
* Theos_1112: twin arginine-targeting protein translocase, TatA/E family [K03116]
* Theos_1588: twin arginine-targeting protein translocase, TatA/E family [K03116]
* Theos_1587: twin arginine targeting protein translocase subunit TatC [K03118]
* Theos_0452: signal peptidase I [K03100; EC 3.4.21.89]
* Theos_0197: lipoprotein signal peptidase [K03101; EC 3.4.23.36]

The pathway described above: Protein export - Thermus oshimai
KEGG pathway tos03060
Class: Genetic Information Processing > Folding, sorting and degradation
